Gut microbiome atlas model msp_0269: D-Glutamine and D-glutamate metabolism
Organism: unclassified Clostridiales 5 (metagenomic species pangenome msp_0269)
3 reactions.
The model file names no subsystems; reactions are grouped by the subsystem or pathway that their identifiers have in BiGG, VMH, KEGG or MetaCyc, so a group may be only a fragment of its pathway.

1. L-Glutamate racemase (rxn00193), EC 5.1.1.3
   L-Glutamate <=> D-Glutamate  (cytosol)

2. UDP-N-acetylmuramoyl-L-alanine:D-glutamate ligase(ADP-forming) (rxn02008), EC 6.3.2.9
   ATP + D-Glutamate + UDP-N-acetylmuramoyl-L-alanine => ADP + Phosphate + H+ + UDP-N-acetylmuramoyl-L-alanyl-D-glutamate  (cytosol)

3. UDP-N-acetylmuramate:L-alanine ligase (ADP-forming) (rxn02286), EC 6.3.2.8
   ATP + L-Alanine + UDP-MurNAc => ADP + Phosphate + H+ + UDP-N-acetylmuramoyl-L-alanine  (cytosol)